Organism: Dorcoceras hygrometricum
Source: PlantRegMap
Method: promoter scan with the factor's binding motif, no further support

Genes with the motif in their promoter (323):
F511_45261 F511_07058 F511_38516 F511_02399 F511_00707 F511_03478 F511_28043 F511_02892 F511_06841 F511_14414 F511_41071 F511_03131 F511_09298 F511_11609 F511_18239 F511_23042 F511_02082 F511_34822 F511_39706 F511_05748 F511_33019 F511_14807 F511_30832 F511_17575 F511_06328
F511_37917 F511_40858 F511_25392 F511_39393 F511_25268 F511_16104 F511_24190 F511_08512 F511_40094 F511_10000 F511_12698 F511_12782 F511_03902 F511_39455 F511_30173 F511_18168 F511_16020 F511_03642 F511_32604 F511_05209 F511_22216 F511_28939 F511_06754 F511_11526 F511_11391
F511_20705 F511_20680 F511_32472 F511_01936 F511_21982 F511_00389 F511_09945 F511_10302 F511_41356 F511_39305 F511_45906 F511_02531 F511_38808 F511_36789 F511_41495 F511_00705 F511_01177 F511_23344 F511_31630 F511_16222 F511_12930 F511_41014 F511_35991 F511_10900 F511_20929
F511_13697 F511_43895 F511_06631 F511_31502 F511_43436 F511_22273 F511_15498 F511_07440 F511_19891 F511_00025 F511_14270 F511_08240 F511_13884 F511_34106 F511_37860 F511_25503 F511_14672 F511_25764 F511_14212 F511_24875 F511_46527 F511_25746 F511_22197 F511_18651 F511_08218
F511_29705 F511_12771 F511_02643 F511_34098 F511_33247 F511_03413 F511_26757 F511_07918 F511_01539 F511_16158 F511_47182 F511_33050 F511_17462 F511_34648 F511_19235 F511_15798 F511_12006 F511_20359 F511_39440 F511_41457 F511_18376 F511_08113 F511_30247 F511_25368 F511_43744
F511_38517 F511_05476 F511_15058 F511_05945 F511_17488 F511_09326 F511_32059 F511_25773 F511_19164 F511_01989 F511_03666 F511_14128 F511_34062 F511_22037 F511_01313 F511_38171 F511_14836 F511_30255 F511_14494 F511_38093 F511_04992 F511_35696 F511_07611 F511_13012 F511_24639
F511_11015 F511_07339 F511_04346 F511_18952 F511_18880 F511_40366 F511_20309 F511_43989 F511_08893 F511_06998 F511_12748 F511_16105 F511_24891 F511_02400 F511_19727 F511_39415 F511_15071 F511_24562 F511_33975 F511_30812 F511_03230 F511_06178 F511_18856 F511_08541 F511_06241
F511_21936 F511_34364 F511_21920 F511_05849 F511_07113 F511_33704 F511_42612 F511_37523 F511_40578 F511_05823 F511_30923 F511_09273 F511_09237 F511_07449 F511_10030 F511_00247 F511_03689 F511_45511 F511_17326 F511_09404 F511_20121 F511_39670 F511_17695 F511_21174 F511_05251
F511_04451 F511_22487 F511_08953 F511_11860 F511_10097 F511_12927 F511_15924 F511_35613 F511_01192 F511_02314 F511_08261 F511_26124 F511_11179 F511_08496 F511_01060 F511_38283 F511_29151 F511_11708 F511_09496 F511_14925 F511_40394 F511_02937 F511_08892 F511_10288 F511_03761
F511_17489 F511_23613 F511_22399 F511_05560 F511_22591 F511_33134 F511_24238 F511_13264 F511_44862 F511_02917 F511_33928 F511_34286 F511_01343 F511_06836 F511_34766 F511_30027 F511_15309 F511_31540 F511_18163 F511_10200 F511_27416 F511_04729 F511_10578 F511_28958 F511_43160
F511_18632 F511_42298 F511_42888 F511_04229 F511_30831 F511_13784 F511_11194 F511_16380 F511_01556 F511_10071 F511_18759 F511_22769 F511_25498 F511_21984 F511_17381 F511_30953 F511_04041 F511_34679 F511_42411 F511_08045 F511_38307 F511_13794 F511_14607 F511_01725 F511_27820
F511_23452 F511_12386 F511_20782 F511_34781 F511_12907 F511_10823 F511_30434 F511_34359 F511_14063 F511_37620 F511_02907 F511_36157 F511_13485 F511_02510 F511_00503 F511_27238 F511_00603 F511_30674 F511_20948 F511_38300 F511_42159 F511_03101 F511_00357 F511_20679 F511_28042
F511_17624 F511_19137 F511_31737 F511_31050 F511_07917 F511_01300 F511_17668 F511_34901 F511_39036 F511_22339 F511_25049 F511_25234 F511_35694 F511_27891 F511_16350 F511_15619 F511_25940 F511_23084 F511_42437 F511_32190 F511_23801 F511_02539 F511_07147

Regulon: F511_30388 targets
